Folate biosynthesis - Candidatus Megaera endosymbiont of Mesostigma viride
KEGG pathway menm00790
Organism: Candidatus Megaera endosymbiont of Mesostigma viride (Prokaryotes > Bacteria > Alphaproteobacteria > Megaera)
Derived from the reference map by orthology, which does not show that the pathway is active here.
Class: Metabolism > Metabolism of cofactors and vitamins

PreQ1 biosynthesis, GTP => 7-Aminomethyl-7-deazaguanine (module M00988, complete in this genome)
Step 1: GTP => Formamidopyrimidine nucleoside triphosphate. GTP + H2O <=> Formamidopyrimidine nucleoside triphosphate (R00428, EC 3.5.4.16). Catalysed by GTP cyclohydrolase IA: folE (LF888_03790).
Step 2: Formamidopyrimidine nucleoside triphosphate => 2,5-Diaminopyrimidine nucleoside triphosphate. Formamidopyrimidine nucleoside triphosphate + H2O <=> 2,5-Diaminopyrimidine nucleoside triphosphate + Formate (R05046, EC 3.5.4.16). Catalysed by GTP cyclohydrolase IA: folE.
Step 3: 2,5-Diaminopyrimidine nucleoside triphosphate <=> 2,5-Diamino-6-(5'-triphosphoryl-3',4'-trihydroxy-2'-oxopentyl)-amino-4-oxopyrimidine (R05048, EC 3.5.4.16). Catalysed by GTP cyclohydrolase IA: folE.
Step 4: 2,5-Diamino-6-(5'-triphosphoryl-3',4'-trihydroxy-2'-oxopentyl)-amino-4-oxopyrimidine => 7,8-Dihydroneopterin 3'-triphosphate. 7,8-Dihydroneopterin 3'-triphosphate + H2O <=> 2,5-Diamino-6-(5'-triphosphoryl-3',4'-trihydroxy-2'-oxopentyl)-amino-4-oxopyrimidine (R04639, EC 3.5.4.16). Catalysed by GTP cyclohydrolase IA: folE.
Step 5: 7,8-Dihydroneopterin 3'-triphosphate => 6-Carboxy-5,6,7,8-tetrahydropterin. 7,8-Dihydroneopterin 3'-triphosphate + H2O <=> 6-Carboxy-5,6,7,8-tetrahydropterin + Acetaldehyde + Triphosphate (R09959, EC 4.1.2.50). Catalysed by 6-pyruvoyltetrahydropterin/6-carboxytetrahydropterin synthase: LF888_01935.
Step 6: 6-Carboxy-5,6,7,8-tetrahydropterin => 7-Carboxy-7-carbaguanine. 6-Carboxy-5,6,7,8-tetrahydropterin <=> 7-Carboxy-7-carbaguanine + Ammonia (R10002, EC 4.3.99.3). Catalysed by 7-carboxy-7-deazaguanine synthase: LF888_05640.
Step 7: 7-Carboxy-7-carbaguanine => 7-Cyano-7-carbaguanine. 2 ATP + Ammonia + 7-Carboxy-7-carbaguanine <=> 2 AMP + 2 Diphosphate + 7-Cyano-7-carbaguanine (R09978, EC 6.3.4.20). Catalysed by 7-cyano-7-deazaguanine synthase: queC (LF888_05630).
Step 8: 7-Cyano-7-carbaguanine => 7-Aminomethyl-7-carbaguanine. 7-Aminomethyl-7-carbaguanine + 2 NADP+ <=> 7-Cyano-7-carbaguanine + 2 NADPH + 2 H+ (R07605, EC 1.7.1.13). Catalysed by 7-cyano-7-deazaguanine reductase: queF (LF888_04335).

Tetrahydrofolate biosynthesis, GTP => THF (module M00126, partly present)
Step 1: GTP => Formamidopyrimidine nucleoside triphosphate. Reaction R00428 (folE), as in step 1 of module M00988.
Step 2: Formamidopyrimidine nucleoside triphosphate => 2,5-Diaminopyrimidine nucleoside triphosphate. Reaction R05046 (folE), as in step 2 of module M00988.
Step 3: 2,5-Diaminopyrimidine nucleoside triphosphate => 2,5-Diamino-6-(5'-triphosphoryl-3',4'-trihydroxy-2'-oxopentyl)-amino-4-oxopyrimidine. Reaction R05048 (folE), as in step 3 of module M00988.
Step 4: 2,5-Diamino-6-(5'-triphosphoryl-3',4'-trihydroxy-2'-oxopentyl)-amino-4-oxopyrimidine => 7,8-Dihydroneopterin 3'-triphosphate. Reaction R04639 (folE), as in step 4 of module M00988.
Step 5: 7,8-Dihydroneopterin 3'-triphosphate => Dihydroneopterin phosphate. Reaction R04638. No gene is listed for this step.
Step 6: Dihydroneopterin phosphate => 7,8-Dihydroneopterin. Reaction R04621. No gene is listed for this step.
Step 7: 7,8-Dihydroneopterin => 6-(Hydroxymethyl)-7,8-dihydropterin. 7,8-Dihydroneopterin <=> Glycolaldehyde + 6-(Hydroxymethyl)-7,8-dihydropterin (R03504, EC 4.1.2.25). Catalysed by 7,8-dihydroneopterin aldolase/epimerase/oxygenase: LF888_03260.
Step 8: 6-(Hydroxymethyl)-7,8-dihydropterin => 6-Hydroxymethyl-7,8-dihydropterin diphosphate. ATP + 6-(Hydroxymethyl)-7,8-dihydropterin <=> AMP + 6-Hydroxymethyl-7,8-dihydropterin diphosphate (R03503, EC 2.7.6.3). Catalysed by 2-amino-4-hydroxy-6-hydroxymethyldihydropteridine diphosphokinase / dihydropteroate synthase: folP (LF888_03255).
Step 9: From the product of step 7: 6-(Hydroxymethyl)-7,8-dihydropterin => Dihydropteroate. 6-(Hydroxymethyl)-7,8-dihydropterin + 4-Aminobenzoate <=> Dihydropteroate + H2O (R03066, EC 2.5.1.15). Catalysed by 2-amino-4-hydroxy-6-hydroxymethyldihydropteridine diphosphokinase / dihydropteroate synthase: folP.
Step 10: From the product of step 8: 6-Hydroxymethyl-7,8-dihydropterin diphosphate => Dihydropteroate. 6-Hydroxymethyl-7,8-dihydropterin diphosphate + 4-Aminobenzoate <=> Diphosphate + Dihydropteroate (R03067, EC 2.5.1.15). Catalysed by 2-amino-4-hydroxy-6-hydroxymethyldihydropteridine diphosphokinase / dihydropteroate synthase: folP.
Step 11: Dihydropteroate => Dihydrofolate. ATP + Dihydropteroate + L-Glutamate <=> ADP + Orthophosphate + Dihydrofolate (R02237, EC 6.3.2.12, 6.3.2.17). Catalysed by dihydrofolate synthase / folylpolyglutamate synthase: LF888_02715.
Step 12: Dihydrofolate <=> Tetrahydrofolate. Tetrahydrofolate + NAD+ <=> Dihydrofolate + NADH + H+ (R00936, EC 1.5.1.3). Catalysed by dihydrofolate reductase: LF888_03250. Alternatively: Tetrahydrofolate + NADP+ <=> Dihydrofolate + NADPH + H+ (R00939, EC 1.5.1.3). Catalysed by dihydrofolate reductase: LF888_03250.

Further reactions
7,8-Dihydroneopterin 3'-triphosphate => 6-Pyruvoyltetrahydropterin. 7,8-Dihydroneopterin 3'-triphosphate <=> 6-Pyruvoyltetrahydropterin + Triphosphate (R04286, EC 4.2.3.12). Catalysed by 6-pyruvoyltetrahydropterin/6-carboxytetrahydropterin synthase: LF888_01935.
7,8-Dihydroneopterin => 7,8-Dihydroxanthopterin. 7,8-Dihydroneopterin + Oxygen <=> 7,8-Dihydroxanthopterin + Formate + Glycolaldehyde (R11037, EC 1.13.11.81). Catalysed by 7,8-dihydroneopterin aldolase/epimerase/oxygenase: LF888_03260.
7,8-Dihydroneopterin <=> 7,8-Dihydromonapterin (R11073, EC 5.1.99.8). Catalysed by 7,8-dihydroneopterin aldolase/epimerase/oxygenase: LF888_03260.
Dihydrofolate <=> Folate. Dihydrofolate + NAD+ <=> Folate + NADH + H+ (R02235, EC 1.5.1.3). Catalysed by dihydrofolate reductase: LF888_03250.
Folate => Tetrahydrofolate. Tetrahydrofolate + 2 NAD+ <=> Folate + 2 NADH + 2 H+ (R00937, EC 1.5.1.3). Catalysed by dihydrofolate reductase: LF888_03250.
Tetrahydrofolate <=> THF-L-glutamate. ATP + Tetrahydrofolate + L-Glutamate <=> ADP + Orthophosphate + THF-L-glutamate (R00942, EC 6.3.2.17). Catalysed by dihydrofolate synthase / folylpolyglutamate synthase: LF888_02715.
Folate => Tetrahydrofolate. Tetrahydrofolate + 2 NADP+ <=> Folate + 2 NADPH + 2 H+ (R00940, EC 1.5.1.3). Catalysed by dihydrofolate reductase: LF888_03250.
Dihydrofolate <=> Folate. Dihydrofolate + NADP+ <=> Folate + NADPH + H+ (R02236, EC 1.5.1.3). Catalysed by dihydrofolate reductase: LF888_03250.
7,8-Dihydrobiopterin => Tetrahydrobiopterin. Tetrahydrobiopterin + NADP+ <=> 7,8-Dihydrobiopterin + NADPH + H+ (R11765, EC 1.5.1.3). Catalysed by dihydrofolate reductase: LF888_03250.
THF-polyglutamate <=> THF-polyglutamate. ATP + THF-polyglutamate(n) + L-Glutamate <=> ADP + Orthophosphate + THF-polyglutamate(n+1) (R04241, EC 6.3.2.17). Catalysed by dihydrofolate synthase / folylpolyglutamate synthase: LF888_02715.

Compounds on the reference map, across all species
GTP; Tetrahydrofolate; 5-Phospho-alpha-D-ribose 1-diphosphate; 4-Hydroxybenzoate; Chorismate; Glycolaldehyde; Dihydrobiopterin; Tetrahydrobiopterin; Dihydrofolate; Folate; 4-Aminobenzoate; Sepiapterin; Dihydropteroate; 5,6,7,8-Tetrahydromethanopterin; 6-(Hydroxymethyl)-7,8-dihydropterin; 2,5-Diamino-6-(5-phospho-D-ribosylamino)pyrimidin-4(3H)-one; Pyrimidodiazepine; 7,8-Dihydrobiopterin; THF-polyglutamate; 6-Pyruvoyltetrahydropterin; 6-Lactoyl-5,6,7,8-tetrahydropterin; 6-Hydroxymethyl-7,8-dihydropterin diphosphate; 7,8-Dihydroneopterin; 7,8-Dihydroneopterin 3'-triphosphate; Formamidopyrimidine nucleoside triphosphate; 2,5-Diaminopyrimidine nucleoside triphosphate; Molybdopterin; Dihydroneopterin phosphate; Neopterin; 7,8-Dihydromethanopterin; 2,5-Diamino-6-(5'-triphosphoryl-3',4'-trihydroxy-2'-oxopentyl)-amino-4-oxopyrimidine; Biopterin; THF-L-glutamate; 4-Amino-4-deoxychorismate; 4a-Hydroxytetrahydrobiopterin; 7-Cyano-7-carbaguanine; 7-Aminomethyl-7-carbaguanine; Molybdoenzyme molybdenum cofactor; Precursor Z; Tetrahydrosarcinapterin; Adenylated molybdopterin; Guanylyl molybdenum cofactor; 6-Carboxy-5,6,7,8-tetrahydropterin; 7-Carboxy-7-carbaguanine; L-threo-Tetrahydrobiopterin; 4-(beta-D-Ribofuranosyl)aniline 5'-phosphate; N-[(7,8-Dihydropterin-6-yl)methyl]-4-(beta-D-ribofuranosyl)aniline 5'-phosphate; 7,8-Dihydroneopterin 2'-phosphate; 7,8-Dihydroneopterin 2',3'-cyclic phosphate; 5,6,7,8-Tetrahydromonapterin; 7,8-Dihydromonapterin; 7,8-Dihydroxanthopterin; 7,8-Dihydromonapterin 3'-triphosphate; 4-(beta-D-Ribofuranosyl)phenol 5'-phosphate; (8S)-3',8-Cyclo-7,8-dihydroguanosine 5'-triphosphate; Cytidylyl molybdenum cofactor; Thio-molybdenum cofactor; 6-(1'-Hydroxy-2'-oxopropyl)-tetrahydropterin

Modules complete in this genome
PreQ1 biosynthesis, GTP => 7-Aminomethyl-7-deazaguanine (M00988)

Related pathways
Purine metabolism; Benzoate degradation; Phenylalanine, tyrosine and tryptophan biosynthesis; One carbon pool by folate; Methane metabolism
